L-methionine biosynthesis via de novo pathway in Pyrodictium occultum

Class: Amino-acid biosynthesis. Proteins placed by automatic annotation (unreviewed entries).

Sub-pathway: L-homoserine from L-aspartate
Step 1 of 3: aspartate kinase (EC 2.7.2.4). Genes: CF15_01920 (A0A0V8RUK6)
  L-aspartate + ATP = 4-phospho-L-aspartate + ADP [RHEA:23776]

Not placed at a step:
Other members. Genes: metE (CF15_00305, A0A0V8RTG9), CF15_01925 (A0A0V8RU68)
